Organism: Vreelandella zhuhanensis. Proteins placed by automatic annotation (unreviewed entries).

Sub-pathway: 7,8-dihydroneopterin triphosphate from GTP
Step 1 of 1: GTP cyclohydrolase I (EC 3.5.4.16). Genes: folE (GPM19_00585, A0A7X3KPW8)
  GTP + H2O = 7,8-dihydroneopterin 3'-triphosphate + formate + H(+) [RHEA:17473]

Pathway: 7,8-dihydroneopterin triphosphate biosynthesis (cofactor biosynthesis) in Vreelandella zhuhanensis.
